# Carbohydrate metabolism > plastidial glycolysis > pyruvate kinase

Organism: Panicum hallii
Source: MapMan bin assignment (PLAZA 5.0)

Genes assigned to this bin (5):
Pahal.2G051600, Pahal.5G219300, Pahal.9G051800, Pahal.9G139000, Pahal.9G377100

Identifier: 3.12.8
Parent bin: Carbohydrate metabolism > plastidial glycolysis
